Oxidative phosphorylation in Sphingomonas adhaesiva

Class: Energy metabolism. Proteins placed by automatic annotation (unreviewed entries).

Member: cytochrome-c oxidase (EC 7.1.1.9). Genes: ctaD (COA07_13665, A0A2A4I6B4)
  4 Fe(II)-[cytochrome c] + O2 + 8 H(+)(in) = 4 Fe(III)-[cytochrome c] + 2 H2O + 4 H(+)(out) [RHEA:11436]
